L-lysine biosynthesis via DAP pathway in Ligilactobacillus hayakitensis DSM 18933 = JCM 14209

Class: Amino-acid biosynthesis. Proteins placed by automatic annotation (unreviewed entries).

Sub-pathway: (S)-tetrahydrodipicolinate from L-aspartate
Step 1 of 4: aspartate kinase (EC 2.7.2.4). Genes: FC40_GL001222 (A0A0R1WV66)
  L-aspartate + ATP = 4-phospho-L-aspartate + ADP [RHEA:23776]
Step 3 of 4: 4-hydroxy-tetrahydrodipicolinate synthase (EC 4.3.3.7). Genes: dapA (FC40_GL000834, A0A0R1WNN3)
  L-aspartate 4-semialdehyde + pyruvate = (2S,4S)-4-hydroxy-2,3,4,5-tetrahydrodipicolinate + H2O + H(+) [RHEA:34171]
Step 4 of 4: 4-hydroxy-tetrahydrodipicolinate reductase (EC 1.17.1.8). Genes: dapB (FC40_GL000762, A0A0R1WNE4)
  (S)-2,3,4,5-tetrahydrodipicolinate + NADP(+) + H2O = (2S,4S)-4-hydroxy-2,3,4,5-tetrahydrodipicolinate + NADPH + H(+) [RHEA:35331]
  (S)-2,3,4,5-tetrahydrodipicolinate + NAD(+) + H2O = (2S,4S)-4-hydroxy-2,3,4,5-tetrahydrodipicolinate + NADH + H(+) [RHEA:35323]

Sub-pathway: LL-2,6-diaminopimelate from (S)-tetrahydrodipicolinate (acetylase route)
Step 1 of 3: tetrahydrodipicolinate N-acetyltransferase (EC 2.3.1.89). Genes: dapH (FC40_GL000100, A0A0R1WWN5)
  (S)-2,3,4,5-tetrahydrodipicolinate + acetyl-CoA + H2O = L-2-acetamido-6-oxoheptanedioate + CoA [RHEA:13085]
Step 3 of 3: N-acetyldiaminopimelate deacetylase (EC 3.5.1.47). Genes: FC40_GL000101 (A0A0R1WNF7)
  N-acetyl-(2S,6S)-2,6-diaminopimelate + H2O = (2S,6S)-2,6-diaminopimelate + acetate [RHEA:20405]

Sub-pathway: DL-2,6-diaminopimelate from LL-2,6-diaminopimelate
Step 1 of 1: diaminopimelate epimerase (EC 5.1.1.7). Genes: dapF (FC40_GL000865, A0A0R1WSC4)
  (2S,6S)-2,6-diaminopimelate = meso-2,6-diaminopimelate [RHEA:15393]

Sub-pathway: L-lysine from DL-2,6-diaminopimelate
Step 1 of 1: diaminopimelate decarboxylase (EC 4.1.1.20). Genes: lysA (FC40_GL000674, A0A0R1WLW8)
  meso-2,6-diaminopimelate + H(+) = L-lysine + CO2 [RHEA:15101]
